Organism: Falcunculus frontatus. Proteins placed by automatic annotation (unreviewed entries).

Sub-pathway: dUMP from dCTP (dUTP route)
Step 2 of 2: dUTP diphosphatase (EC 3.6.1.23). Genes: Dut (FALFRO_R01859, A0A7K6L1G2)
  dUTP + H2O = dUMP + diphosphate + H(+) [RHEA:10248]

Pathway: dUMP biosynthesis (pyrimidine metabolism) in Falcunculus frontatus.
